# Phytohormone action > gibberellin > perception and signal transduction > signal transducer (DELLA)

Organism: Allium sativum
Source: MapMan bin assignment (PLAZA 5.0)

Genes assigned to this bin (7):
- Asa2G00237
- Asa2G00240
- Asa4G02090
- Asa6G00928
- Asa6G04430
- Asa6G06640
- Asa6G07138

Identifier: 11.6.2.2
Parent bin: Phytohormone action > gibberellin > perception and signal transduction
